L-arabinose degradation via L-ribulose in Buttiauxella agrestis ATCC 33320

Class: Carbohydrate degradation. Proteins placed by automatic annotation (unreviewed entries).

Sub-pathway: D-xylulose 5-phosphate from L-arabinose (bacterial route)
Step 1 of 3: L-arabinose isomerase (EC 5.3.1.4). Genes: araA (GBAG_3454, A0A085G388)
  beta-L-arabinopyranose = L-ribulose [RHEA:14821]
Step 2 of 3: ribulokinase (EC 2.7.1.16). Genes: araB (GBAG_3453, A0A085G387)
  D-ribulose + ATP = D-ribulose 5-phosphate + ADP + H(+) [RHEA:17601]
  L-ribulose + ATP = L-ribulose 5-phosphate + ADP + H(+) [RHEA:22072]
Step 3 of 3: L-ribulose-5-phosphate 4-epimerase (EC 5.1.3.4). Genes: araD (GBAG_3455, A0A085G389)
  L-ribulose 5-phosphate = D-xylulose 5-phosphate [RHEA:22368]
